Organism: Haematobacter massiliensis. Proteins placed by automatic annotation (unreviewed entries).

Sub-pathway: L-alanine and anthranilate from L-kynurenine
Step 1 of 1: kynureninase (EC 3.7.1.3). Genes: kynU (CN97_08885, A0A086YA41)
  3-hydroxy-L-kynurenine + H2O = 3-hydroxyanthranilate + L-alanine + H(+) [RHEA:25143]
  L-kynurenine + H2O = anthranilate + L-alanine + H(+) [RHEA:16813]

Pathway: L-kynurenine degradation (amino-acid degradation) in Haematobacter massiliensis.
